UMP biosynthesis via salvage pathway in Fructobacillus ficulneus

Class: Pyrimidine metabolism. Proteins placed by automatic annotation (unreviewed entries).

Sub-pathway: UMP from uracil
Step 1 of 1: uracil phosphoribosyltransferase (EC 2.4.2.9). Genes: upp (FFIC_281470, A0A0K8MIY2)
  UMP + diphosphate = 5-phospho-alpha-D-ribose 1-diphosphate + uracil [RHEA:13017]

Sub-pathway: UMP from uridine
Step 1 of 1: uridine/cytidine kinase (EC 2.7.1.48). Genes: udk (FFIC_231370, A0A0K8MGI7)
  uridine + ATP = UMP + ADP + H(+) [RHEA:16825]
  cytidine + ATP = CMP + ADP + H(+) [RHEA:24674]
